Organism: Rattus norvegicus (translated from human by orthology)

Regulation collected from pathway and interaction resources:
Fbxo7 (F-box only protein 7) inhibits [this gene product] [SIGNOR; PMID 30026574]
Binding partners, no direction known: A0A8I6GCP2 [HINT, IntAct; PMID 26131937, 26909574, 34489457, 35780831]; A6I047 [BioGRID, HINT, IntAct, Lit-BM-17; PMID 25108355, 28425720, 29892083, 36378961, 24292623, 26131937, 26909574, 27338790, 30385546, 32251415, 33197925, 34035522, 35271311, 36863346, 37418539, 38086859, 38484051, 16964240, 20223979, 23983124, 25860244, 26231201, 26990986, 27142104, 27294876]; A6IWJ5 [HINT, InnateDB; PMID 24292623, 27029275, 33961781, 21145461]; Ikzf1 [BioGRID, HINT; PMID 27329811, 24292623, 26183205, 27338790, 30385546, 33288957, 33470442, 36378961, 38484051]; Zfp91 [BioGRID, HINT; PMID 28530236, 30190590]

Target: Crbn
Identifier: Q56AP7
Protein name: Protein cereblon